Organism: Paracoccus aestuariivivens. Proteins placed by automatic annotation (unreviewed entries).

Member: glycerol-3-phosphate dehydrogenase [NAD(P)(+)] (EC 1.1.1.94); glycerol-3-phosphate dehydrogenase (NAD(+)) (EC 1.1.1.8). Genes: gpsA (GL286_14700, A0A6L6JCT8)
  sn-glycerol 3-phosphate + NAD(+) = dihydroxyacetone phosphate + NADH + H(+) [RHEA:11092]
  sn-glycerol 3-phosphate + NADP(+) = dihydroxyacetone phosphate + NADPH + H(+) [RHEA:11096]

Pathway: glycerophospholipid metabolism (membrane lipid metabolism) in Paracoccus aestuariivivens.
